CDP-diacylglycerol biosynthesis in Hoyosella subflava DQS3-9A1

Class: Phospholipid metabolism. Proteins placed by automatic annotation (unreviewed entries).

Sub-pathway: CDP-diacylglycerol from sn-glycerol 3-phosphate
Step 3 of 3: phosphatidate cytidylyltransferase (EC 2.7.7.41). Genes: cdsA (AS9A_1585, F6EIX3)
  a 1,2-diacyl-sn-glycero-3-phosphate + CTP + H(+) = a CDP-1,2-diacyl-sn-glycerol + diphosphate [RHEA:16229]
